D-glucarate degradation in Nonomuraea diastatica

Class: Carbohydrate acid metabolism. Proteins placed by automatic annotation (unreviewed entries).

Sub-pathway: 2,5-dioxopentanoate from D-glucarate
Step 2 of 2: 5-dehydro-4-deoxyglucarate dehydratase (EC 4.2.1.41). Genes: E1294_38200 (A0A4R4W6I0), kdgD (E1294_19940, A0A4R4WL52), E1294_17065 (A0A4R4WSP3), E1294_04395 (A0A4R4X3V1)
  5-dehydro-4-deoxy-D-glucarate + H(+) = 2,5-dioxopentanoate + CO2 + H2O [RHEA:24608]
